Tetrahydrofolate biosynthesis in Pelagerythrobacter aerophilus

Class: Cofactor biosynthesis. Proteins placed by automatic annotation (unreviewed entries).

Sub-pathway: 5,6,7,8-tetrahydrofolate from 7,8-dihydrofolate
Step 1 of 1: dihydrofolate reductase (EC 1.5.1.3). Genes: D2V04_10310 (A0A418NGQ1)
  (6S)-5,6,7,8-tetrahydrofolate + NADP(+) = 7,8-dihydrofolate + NADPH + H(+) [RHEA:15009]

Not placed at a step:
Other members. Genes: folK (D2V04_12560, A0A418NGK4)
